Pathway: Glycolysis / Gluconeogenesis - Spiroplasma syrphidicola
KEGG pathway ssyr00010
Organism: Spiroplasma syrphidicola (Prokaryotes > Bacteria > Mycoplasmatota > Spiroplasma)
Derived from the reference map by orthology, which does not show that the pathway is active here.
Only part of this genome's gene assignments is listed here.
Class: Metabolism > Carbohydrate metabolism

[Glycolysis (Embden-Meyerhof pathway), glucose => pyruvate (module M00001, complete in this genome)]
1. alpha-D-Glucose => alpha-D-Glucose 6-phosphate. ATP + alpha-D-Glucose <=> ADP + alpha-D-Glucose 6-phosphate (R01786, EC 2.7.1.2). Catalysed by glucokinase: glk (SSYRP_v1c01000).
2. alpha-D-Glucose 6-phosphate <=> D-Fructose 6-phosphate (R13199, EC 5.3.1.9). Catalysed by glucose-6-phosphate isomerase: pgi (SSYRP_v1c01990).
3. D-Fructose 6-phosphate => D-Fructose 1,6-bisphosphate. ATP + D-Fructose 6-phosphate <=> ADP + D-Fructose 1,6-bisphosphate (R00756, EC 2.7.1.11). Catalysed by 6-phosphofructokinase 1: pfkA (SSYRP_v1c06580).
4. D-Fructose 1,6-bisphosphate <=> Glycerone phosphate + D-Glyceraldehyde 3-phosphate (R01068, EC 4.1.2.13). Catalysed by fructose-bisphosphate aldolase, class II: fbaA (SSYRP_v1c09930).
5. Glycerone phosphate <=> D-Glyceraldehyde 3-phosphate. D-Glyceraldehyde 3-phosphate <=> Glycerone phosphate (R01015, EC 5.3.1.1). Catalysed by triosephosphate isomerase (TIM): tpiA (SSYRP_v1c01510).
6. D-Glyceraldehyde 3-phosphate <=> 3-Phospho-D-glyceroyl phosphate. D-Glyceraldehyde 3-phosphate + Orthophosphate + NAD+ <=> 3-Phospho-D-glyceroyl phosphate + NADH + H+ (R01061, EC 1.2.1.12). Catalysed by glyceraldehyde 3-phosphate dehydrogenase (phosphorylating): gap (SSYRP_v1c01630).
7. 3-Phospho-D-glyceroyl phosphate <=> 3-Phospho-D-glycerate. ATP + 3-Phospho-D-glycerate <=> ADP + 3-Phospho-D-glyceroyl phosphate (R01512, EC 2.7.2.3). Catalysed by phosphoglycerate kinase: pgk (SSYRP_v1c01450).
8. 3-Phospho-D-glycerate <=> 2-Phospho-D-glycerate. 2-Phospho-D-glycerate <=> 3-Phospho-D-glycerate (R01518, EC 5.4.2.12). Catalysed by 2,3-bisphosphoglycerate-independent phosphoglycerate mutase: pgm (SSYRP_v1c03160).
9. 2-Phospho-D-glycerate <=> Phosphoenolpyruvate. 2-Phospho-D-glycerate <=> Phosphoenolpyruvate + H2O (R00658, EC 4.2.1.11). Catalysed by enolase 1/2/3: eno (SSYRP_v1c07670).
10. Phosphoenolpyruvate => Pyruvate. ATP + Pyruvate <=> ADP + Phosphoenolpyruvate (R00200, EC 2.7.1.40). Catalysed by pyruvate kinase: pyk (SSYRP_v1c06570).

[Pyruvate oxidation, pyruvate => acetyl-CoA (module M00307, complete in this genome)]
1. Pyruvate + Thiamin diphosphate => 2-(alpha-Hydroxyethyl)thiamine diphosphate. Pyruvate + Thiamin diphosphate <=> 2-(alpha-Hydroxyethyl)thiamine diphosphate + CO2 (R00014, EC 1.2.4.1). Catalysed by pyruvate dehydrogenase E1 component subunit alpha: pdhA (SSYRP_v1c02920); pyruvate dehydrogenase E1 component subunit beta: pdhB (SSYRP_v1c02930).
2. 2-(alpha-Hydroxyethyl)thiamine diphosphate + Enzyme N6-(lipoyl)lysine <=> [Dihydrolipoyllysine-residue acetyltransferase] S-acetyldihydrolipoyllysine + Thiamin diphosphate (R03270, EC 1.2.4.1). Catalysed by pyruvate dehydrogenase E1 component subunit alpha: pdhA; pyruvate dehydrogenase E1 component subunit beta: pdhB.
3. [Dihydrolipoyllysine-residue acetyltransferase] S-acetyldihydrolipoyllysine <=> Acetyl-CoA + Enzyme N6-(dihydrolipoyl)lysine. Acetyl-CoA + Enzyme N6-(dihydrolipoyl)lysine <=> CoA + [Dihydrolipoyllysine-residue acetyltransferase] S-acetyldihydrolipoyllysine (R02569, EC 2.3.1.12). Catalysed by pyruvate dehydrogenase E2 component (dihydrolipoyllysine-residue acetyltransferase): pdhC (SSYRP_v1c02940).
- Alternative to steps 1-3: Pyruvate => Acetyl-CoA. Pyruvate + CoA + NAD+ <=> Acetyl-CoA + CO2 + NADH + H+ (R00209, EC 1.2.1.104). Catalysed by pyruvate dehydrogenase E1 component subunit alpha: pdhA; pyruvate dehydrogenase E1 component subunit beta: pdhB; dihydrolipoyl dehydrogenase: pdhD (SSYRP_v1c02950); pyruvate dehydrogenase E2 component (dihydrolipoyllysine-residue acetyltransferase): pdhC.
4. Enzyme N6-(dihydrolipoyl)lysine <=> Enzyme N6-(lipoyl)lysine. Enzyme N6-(dihydrolipoyl)lysine + NAD+ <=> Enzyme N6-(lipoyl)lysine + NADH + H+ (R07618, EC 1.8.1.4). Catalysed by dihydrolipoyl dehydrogenase: pdhD.

[Further reactions]
- D-Fructose 1,6-bisphosphate => D-Fructose 6-phosphate. D-Fructose 1,6-bisphosphate + H2O <=> D-Fructose 6-phosphate + Orthophosphate (R00762, EC 3.1.3.11). Catalysed by fructose-1,6-bisphosphatase II: glpX (SSYRP_v1c08760).
- beta-D-Glucose => beta-D-Glucose 6-phosphate. ATP + beta-D-Glucose <=> ADP + beta-D-Glucose 6-phosphate (R01600, EC 2.7.1.2). Catalysed by glucokinase: glk.
- alpha-D-Glucose 6-phosphate <=> beta-D-Glucose 6-phosphate (R02739, EC 5.3.1.9). Catalysed by glucose-6-phosphate isomerase: pgi.
- alpha-D-Glucose 6-phosphate <=> beta-D-Fructose 6-phosphate (R02740, EC 5.3.1.9). Catalysed by glucose-6-phosphate isomerase: pgi.
- D-Glyceraldehyde 3-phosphate => 3-Phospho-D-glycerate. D-Glyceraldehyde 3-phosphate + NADP+ + H2O <=> 3-Phospho-D-glycerate + NADPH + H+ (R01058, EC 1.2.1.9). Catalysed by glyceraldehyde-3-phosphate dehydrogenase (NADP+): gapN (SSYRP_v1c03660).
- (S)-Lactate <=> Pyruvate. (S)-Lactate + NAD+ <=> Pyruvate + NADH + H+ (R00703, EC 1.1.1.27). Catalysed by L-lactate dehydrogenase: ldh (SSYRP_v1c03870).
- D-Glucose 1-phosphate <=> alpha-D-Glucose 6-phosphate (R00959, EC 5.4.2.2). Catalysed by phosphoglucomutase: manB (SSYRP_v1c02870).
- D-Glucose => alpha-D-Glucose 6-phosphate. Protein N(pi)-phospho-L-histidine + D-Glucose <=> Protein histidine + alpha-D-Glucose 6-phosphate (R02738, EC 2.7.1.199). Catalysed by sugar PTS system EIIA component: crr (SSYRP_v1c09260).
- Salicin => Salicin 6-phosphate. Protein N(pi)-phospho-L-histidine + Salicin <=> Protein histidine + Salicin 6-phosphate (R04394, EC 2.7.1.-). Catalysed by sugar PTS system EIIA component: crr.
- Salicin 6-phosphate => beta-D-Glucose 6-phosphate. Salicin 6-phosphate + H2O <=> Salicyl alcohol + beta-D-Glucose 6-phosphate (R05134, EC 3.2.1.86). Catalysed by 6-phospho-beta-glucosidase: bgl (SSYRP_v1c00930), bglC (SSYRP_v1c00980).
- Arbutin => Arbutin 6-phosphate. Protein N(pi)-phospho-L-histidine + Arbutin <=> Protein histidine + Arbutin 6-phosphate (R05132, EC 2.7.1.-). Catalysed by sugar PTS system EIIA component: crr.
- Arbutin 6-phosphate => beta-D-Glucose 6-phosphate. Arbutin 6-phosphate + H2O <=> Hydroquinone + beta-D-Glucose 6-phosphate (R05133, EC 3.2.1.86). Catalysed by 6-phospho-beta-glucosidase: bgl, bglC.

[Modules complete in this genome]
- Glycolysis, core module involving three-carbon compounds (M00002)
- Glycolysis (Embden-Meyerhof pathway), glucose => pyruvate (M00001)
- Pyruvate oxidation, pyruvate => acetyl-CoA (M00307)
